Organism: Phytophthora nicotianae P1569. Proteins placed by automatic annotation (unreviewed entries).

Sub-pathway: D-glyceraldehyde 3-phosphate and glycerone phosphate from D-glucose
Step 2 of 4: glucose-6-phosphate isomerase (EC 5.3.1.9). Genes: pgi (F443_01209, V9FXL0)
  alpha-D-glucose 6-phosphate = beta-D-fructose 6-phosphate [RHEA:11816]
Step 3 of 4: 6-phosphofructokinase (EC 2.7.1.11). Genes: F443_11361 (V9EZ26)
  beta-D-fructose 6-phosphate + ATP = beta-D-fructose 1,6-bisphosphate + ADP + H(+) [RHEA:16109]
Step 4 of 4: fructose-bisphosphate aldolase (EC 4.1.2.13). Genes: F443_19480 (V9E4B8), F443_19481 (V9E4L7)
  beta-D-fructose 1,6-bisphosphate = D-glyceraldehyde 3-phosphate + dihydroxyacetone phosphate [RHEA:14729]

Sub-pathway: D-glyceraldehyde 3-phosphate from glycerone phosphate
Step 1 of 1: triose-phosphate isomerase (EC 5.3.1.1). Genes: F443_14489 (V9EL87), F443_09351 (V9F775), F443_05474 (V9FL20)
  D-glyceraldehyde 3-phosphate = dihydroxyacetone phosphate [RHEA:18585]

Sub-pathway: pyruvate from D-glyceraldehyde 3-phosphate
Step 1 of 5: glyceraldehyde-3-phosphate dehydrogenase (phosphorylating) (EC 1.2.1.12); glyceraldehyde-3-phosphate dehydrogenase (NAD(P)(+)) (phosphorylating) (EC 1.2.1.59). Genes: F443_05473 (V9FK45), F443_01287 (V9FX82), F443_01286 (V9FXB0)
  D-glyceraldehyde 3-phosphate + phosphate + NAD(+) = (2R)-3-phospho-glyceroyl phosphate + NADH + H(+) [RHEA:10300]
Step 2 of 5: phosphoglycerate kinase (EC 2.7.2.3). Genes: F443_14643 (V9EKR3), F443_13787 (V9ENX5)
  (2R)-3-phosphoglycerate + ATP = (2R)-3-phospho-glyceroyl phosphate + ADP [RHEA:14801]
Step 5 of 5: pyruvate kinase (EC 2.7.1.40). Genes: F443_19438 (V9E4F1), F443_16948 (V9EDN7), F443_13782 (V9ENW9), F443_13781 (V9EP00)
  pyruvate + ATP = phosphoenolpyruvate + ADP + H(+) [RHEA:18157]

Not placed at a step:
Other members. Genes: F443_22994 (V9DU98), F443_08323 (V9F9Q9), F443_07330 (V9FE33), F443_05465 (V9FI32)

Pathway: glycolysis (carbohydrate degradation) in Phytophthora nicotianae P1569.
